Clusters of the STRING functional association network
Organism: Corchorus olitorius

Terpene synthase, metal-binding domain: COLO4_37876, COLO4_31678, COLO4_31674, COLO4_27754, COLO4_22399, COLO4_22400, COLO4_20504, COLO4_20506, COLO4_19908, COLO4_19149, COLO4_14081, COLO4_13672, COLO4_13037, COLO4_09544, COLO4_09457
Terpene synthase, metal-binding domain, and Dehydrodolichyl diphosphate synthase activity: COLO4_37876, COLO4_31678, COLO4_31674, COLO4_27754, COLO4_19149, COLO4_14081, COLO4_09544, COLO4_09457
Peptidase family M48, and RAS processing: COLO4_33195, COLO4_33196, COLO4_30184, COLO4_29768, COLO4_28950, COLO4_21665, COLO4_20086, COLO4_18549, COLO4_16217, COLO4_12761, COLO4_12579, COLO4_11239, COLO4_09046, COLO4_05155, COLO4_05156, COLO4_05158
RAS processing, and Peptidase family M48: COLO4_33195, COLO4_30184, COLO4_29768, COLO4_28950, COLO4_21665, COLO4_20086, COLO4_18549, COLO4_16217, COLO4_12761, COLO4_11239, COLO4_05155
RAS processing, and Phospholipid methyltransferase: COLO4_29768, COLO4_28950, COLO4_21665, COLO4_18549, COLO4_12761
Threonine protease: COLO4_09706, COLO4_26280, COLO4_24931, COLO4_22453, COLO4_21517, COLO4_20354, COLO4_18079, COLO4_16229, COLO4_12550, COLO4_05546
Mixed, incl. Lipid A metabolic process, and Mur ligase, C-terminal: COLO4_38517, COLO4_34475, COLO4_31719, COLO4_24863, COLO4_22294, COLO4_21300, COLO4_18220, COLO4_16591, COLO4_12345, COLO4_10058, COLO4_09922, COLO4_09677, COLO4_09397, COLO4_09329, COLO4_02959
Lipid A metabolic process: COLO4_31719, COLO4_22294, COLO4_16591, COLO4_09922, COLO4_09397
Threonine protease: COLO4_09706, COLO4_26280, COLO4_22453, COLO4_16229, COLO4_12550
Mur ligase family, catalytic domain, and Glycosyl transferase, family 4: COLO4_38517, COLO4_34475, COLO4_21300, COLO4_10058, COLO4_09329
Mixed, incl. ABC1 atypical kinase-like domain, and Ubiquinone metabolic process: COQ5, COLO4_34193, COQ3, COLO4_32607, COLO4_32142, COLO4_31626, COLO4_31598, COLO4_29725, COLO4_29438, COLO4_29443, COLO4_27864, COLO4_26873, COLO4_26734, COLO4_26513, COLO4_26544, COLO4_25711, COQ5-2, COLO4_24649, COLO4_24477, MENG, COLO4_24175, COLO4_24136, COLO4_23704, COLO4_23627, COLO4_23104, COLO4_20758, COQ6, COLO4_20299, COLO4_19944, COLO4_19670, COLO4_19510, COLO4_19476, COLO4_19046, COLO4_18991, COLO4_18869, COLO4_18624, COLO4_18622, COLO4_18069, COLO4_16929, COLO4_16420, COLO4_15613, COLO4_15235, COLO4_15127, COLO4_14402, COLO4_13181, COLO4_12760, COLO4_12625, COLO4_12111, COLO4_11933, COLO4_10943, COLO4_09497, COLO4_09176, COLO4_06222, COLO4_05360, COLO4_04304, COLO4_03516
Ubiquinone metabolic process, and ABC1 atypical kinase-like domain: COQ5, COLO4_34193, COQ3, COLO4_32607, COLO4_31626, COLO4_31598, COLO4_29438, COLO4_29443, COLO4_27864, COLO4_26873, COLO4_26734, COLO4_26513, COLO4_25711, COQ5-2, COLO4_24649, MENG, COLO4_24175, COLO4_24136, COLO4_23704, COLO4_23627, COLO4_23104, COLO4_20758, COQ6, COLO4_19670, COLO4_19046, COLO4_18991, COLO4_18624, COLO4_18622, COLO4_18069, COLO4_16929, COLO4_16420, COLO4_15613, COLO4_15127, COLO4_14402, COLO4_13181, COLO4_12111, COLO4_10943, COLO4_09497, COLO4_09176, COLO4_06222, COLO4_05360, COLO4_03516
Ubiquinone metabolic process, and ABC1 atypical kinase-like domain: COQ5, COLO4_34193, COQ3, COLO4_32607, COLO4_31626, COLO4_31598, COLO4_29438, COLO4_29443, COLO4_27864, COLO4_26873, COLO4_26734, COLO4_26513, COLO4_25711, COQ5-2, COLO4_24649, COLO4_24175, COLO4_24136, COLO4_23704, COLO4_23627, COLO4_23104, COLO4_20758, COQ6, COLO4_19670, COLO4_18991, COLO4_18624, COLO4_18622, COLO4_18069, COLO4_16929, COLO4_16420, COLO4_15613, COLO4_15127, COLO4_14402, COLO4_13181, COLO4_09497, COLO4_09176, COLO4_05360, COLO4_03516
Ubiquinone metabolic process, and ABC1 atypical kinase-like domain: COQ5, COQ3, COLO4_32607, COLO4_31626, COLO4_31598, COLO4_27864, COLO4_26873, COLO4_26734, COLO4_26513, COLO4_25711, COQ5-2, COLO4_24649, COLO4_24175, COLO4_24136, COLO4_23704, COLO4_23627, COLO4_23104, COQ6, COLO4_18991, COLO4_18624, COLO4_18622, COLO4_18069, COLO4_16929, COLO4_16420, COLO4_15613, COLO4_14402, COLO4_09497, COLO4_05360, COLO4_03516
ABC1 atypical kinase-like domain, and Ubiquinone biosynthesis: COQ5, COQ3, COLO4_31598, COLO4_27864, COLO4_25711, COQ5-2, COLO4_24649, COLO4_24175, COLO4_24136, COLO4_23704, COLO4_23627, COLO4_23104, COQ6, COLO4_18991, COLO4_18624, COLO4_18622, COLO4_18069, COLO4_16420, COLO4_15613, COLO4_14402, COLO4_09497, COLO4_03516
Ubiquinone biosynthesis, and ABC1 atypical kinase-like domain: COQ5, COQ3, COLO4_27864, COLO4_25711, COQ5-2, COLO4_24649, COLO4_24175, COLO4_23627, COLO4_23104, COQ6, COLO4_18991, COLO4_18069, COLO4_15613, COLO4_14402, COLO4_09497, COLO4_03516
Ubiquinone biosynthesis, and 2-octaprenyl-3-methyl-6-methoxy-1,4-benzoquinol hydroxylase activity: COQ5, COQ3, COLO4_27864, COQ5-2, COLO4_24649, COLO4_23627, COLO4_23104, COQ6, COLO4_18069, COLO4_15613, COLO4_14402
Ubiquinone biosynthesis: COQ3, COLO4_27864, COQ5-2, COLO4_23104, COQ6, COLO4_18069
Ubiquinone binding, and Arylformamidase activity: COLO4_32607, COLO4_26873, COLO4_26734, COLO4_26513, COLO4_16929, COLO4_05360
SAM-binding methyltransferase MPBQ/MBSQ, and Zinc finger, TRAF-type: COLO4_34193, COLO4_29438, COLO4_19670, COLO4_13181, COLO4_09176
Mixed, incl. Regulation of protein targeting, and ABC1 atypical kinase-like domain: COLO4_32142, COLO4_26544, COLO4_24477, COLO4_20299, COLO4_19944, COLO4_19476, COLO4_18869, COLO4_15235, COLO4_12760, COLO4_11933, COLO4_04304
Mixed, incl. Regulation of protein targeting, and Phosphotransferase enzyme family: COLO4_26544, COLO4_20299, COLO4_19944, COLO4_19476, COLO4_15235, COLO4_11933
Porphyrin-containing compound biosynthetic process, and Regulation of response to reactive oxygen species: COLO4_38276, COLO4_37249, COLO4_36486, COLO4_36106, COLO4_36107, COLO4_35334, COLO4_35335, COLO4_33043, COLO4_31965, COLO4_31966, COLO4_31349, COLO4_31205, COLO4_30792, COLO4_29086, COLO4_28282, COLO4_27538, COLO4_24698, COLO4_23120, COLO4_22030, COLO4_21033, COLO4_19225, COLO4_19120, COLO4_15380, COLO4_14471, COLO4_11670, COLO4_11125, COLO4_11032, COLO4_11033, COLO4_08751, COLO4_08747, COLO4_08748, COLO4_04700, COLO4_04701
Metabolism of porphyrins, and Magnesium chelatase activity: COLO4_38276, COLO4_37249, COLO4_36486, COLO4_36106, COLO4_36107, COLO4_35334, COLO4_33043, COLO4_31965, COLO4_31966, COLO4_31349, COLO4_29086, COLO4_28282, COLO4_27538, COLO4_24698, COLO4_23120, COLO4_22030, COLO4_21033, COLO4_19225, COLO4_19120, COLO4_14471, COLO4_11670, COLO4_11125, COLO4_08751, COLO4_08747, COLO4_08748, COLO4_04700, COLO4_04701
Porphyrin-containing compound biosynthetic process, and uroporphyrinogen-III synthase activity: COLO4_38276, COLO4_37249, COLO4_36486, COLO4_36106, COLO4_36107, COLO4_35334, COLO4_33043, COLO4_31965, COLO4_31966, COLO4_31349, COLO4_29086, COLO4_28282, COLO4_24698, COLO4_23120, COLO4_21033, COLO4_19225, COLO4_19120, COLO4_11670, COLO4_08751, COLO4_08747, COLO4_08748, COLO4_04700
Magnesium chelatase activity, and Heme biosynthesis: COLO4_37249, COLO4_36486, COLO4_36107, COLO4_35334, COLO4_31965, COLO4_31349, COLO4_28282, COLO4_23120, COLO4_21033, COLO4_19225, COLO4_08751, COLO4_08747, COLO4_04700
Porphyrin biosynthesis, and Magnesium chelatase activity: COLO4_37249, COLO4_36486, COLO4_36107, COLO4_28282, COLO4_23120, COLO4_21033, COLO4_08751, COLO4_04700
Heme biosynthesis: COLO4_33043, COLO4_29086, COLO4_24698, COLO4_19120, COLO4_08748
Ferritin-like domain, and Heme oxygenase: COLO4_27538, COLO4_22030, COLO4_14471, COLO4_11125, COLO4_04701
Regulation of response to reactive oxygen species, and Glutamyl-tRNAGlu reductase, dimerisation domain: COLO4_35335, COLO4_31205, COLO4_30792, COLO4_11032, COLO4_11033
Fatty acid elongation, and Fatty acid desaturase: COLO4_38421, COLO4_37234, COLO4_36338, COLO4_35253, COLO4_33987, COLO4_33428, COLO4_33425, COLO4_32513, COLO4_32512, COLO4_28139, COLO4_28140, COLO4_27351, COLO4_26927, COLO4_26928, COLO4_26925, COLO4_26379, COLO4_26302, COLO4_25939, COLO4_25744, COLO4_25075, COLO4_24459, COLO4_23999, COLO4_23549, COLO4_23548, COLO4_23550, COLO4_22442, COLO4_21068, COLO4_20091, COLO4_18444, COLO4_18027, COLO4_17877, COLO4_17876, COLO4_17307, COLO4_17306, COLO4_17310, COLO4_15798, COLO4_15755, COLO4_15758, COLO4_15756, COLO4_15035, COLO4_14890, COLO4_14517, COLO4_14207, COLO4_14208, COLO4_13166, COLO4_13163, COLO4_13165, COLO4_12700, COLO4_11950, COLO4_11784, COLO4_11790, COLO4_10898, COLO4_10897, COLO4_10900, COLO4_10407, COLO4_07285, COLO4_06367, COLO4_00136
Fatty acid elongation, and Fatty acid desaturase: COLO4_38421, COLO4_36338, COLO4_35253, COLO4_33987, COLO4_33428, COLO4_33425, COLO4_32513, COLO4_32512, COLO4_28139, COLO4_27351, COLO4_26927, COLO4_26928, COLO4_26925, COLO4_26379, COLO4_26302, COLO4_25939, COLO4_25744, COLO4_25075, COLO4_23999, COLO4_23549, COLO4_23548, COLO4_23550, COLO4_22442, COLO4_21068, COLO4_18444, COLO4_17877, COLO4_17876, COLO4_17307, COLO4_15755, COLO4_15758, COLO4_15756, COLO4_15035, COLO4_14890, COLO4_14517, COLO4_14207, COLO4_14208, COLO4_13166, COLO4_13163, COLO4_13165, COLO4_12700, COLO4_11950, COLO4_11784, COLO4_11790, COLO4_10898, COLO4_10897, COLO4_10900, COLO4_10407, COLO4_06367, COLO4_00136
Fatty acid elongation, and Fatty acid desaturase: COLO4_38421, COLO4_36338, COLO4_35253, COLO4_33987, COLO4_33428, COLO4_33425, COLO4_32513, COLO4_28139, COLO4_27351, COLO4_26927, COLO4_26928, COLO4_26925, COLO4_26379, COLO4_26302, COLO4_25939, COLO4_25744, COLO4_23999, COLO4_23549, COLO4_23548, COLO4_23550, COLO4_21068, COLO4_18444, COLO4_17877, COLO4_17876, COLO4_17307, COLO4_15755, COLO4_15758, COLO4_15756, COLO4_15035, COLO4_14890, COLO4_14517, COLO4_14207, COLO4_14208, COLO4_13166, COLO4_13163, COLO4_13165, COLO4_12700, COLO4_11950, COLO4_11784, COLO4_11790, COLO4_10898, COLO4_10407, COLO4_06367, COLO4_00136
Fatty acid elongation, and Fatty acid desaturase: COLO4_38421, COLO4_36338, COLO4_35253, COLO4_33987, COLO4_33425, COLO4_27351, COLO4_26927, COLO4_26928, COLO4_26925, COLO4_26379, COLO4_26302, COLO4_25939, COLO4_25744, COLO4_23999, COLO4_23549, COLO4_23548, COLO4_23550, COLO4_21068, COLO4_18444, COLO4_17877, COLO4_17876, COLO4_15755, COLO4_15758, COLO4_15756, COLO4_15035, COLO4_14517, COLO4_14207, COLO4_14208, COLO4_13166, COLO4_13163, COLO4_13165, COLO4_12700, COLO4_11950, COLO4_11784, COLO4_11790, COLO4_10407, COLO4_06367, COLO4_00136
Fatty acid elongation, and Fatty acid desaturase: COLO4_38421, COLO4_36338, COLO4_35253, COLO4_33987, COLO4_27351, COLO4_26927, COLO4_26928, COLO4_26379, COLO4_26302, COLO4_25939, COLO4_25744, COLO4_23999, COLO4_23549, COLO4_23548, COLO4_23550, COLO4_21068, COLO4_18444, COLO4_17877, COLO4_17876, COLO4_15755, COLO4_15758, COLO4_15756, COLO4_15035, COLO4_14517, COLO4_13166, COLO4_13163, COLO4_13165, COLO4_11950, COLO4_11784, COLO4_11790, COLO4_10407, COLO4_06367, COLO4_00136
Fatty acid elongation, and Fatty acid desaturase: COLO4_38421, COLO4_35253, COLO4_33987, COLO4_27351, COLO4_26379, COLO4_26302, COLO4_25939, COLO4_25744, COLO4_23999, COLO4_23549, COLO4_23548, COLO4_23550, COLO4_21068, COLO4_18444, COLO4_17877, COLO4_17876, COLO4_15755, COLO4_15758, COLO4_15756, COLO4_15035, COLO4_14517, COLO4_13166, COLO4_13163, COLO4_13165, COLO4_11950, COLO4_10407, COLO4_06367, COLO4_00136
Fatty acid elongase activity, and Fatty acid desaturase: COLO4_35253, COLO4_33987, COLO4_27351, COLO4_26379, COLO4_26302, COLO4_25939, COLO4_23549, COLO4_23548, COLO4_23550, COLO4_21068, COLO4_18444, COLO4_17877, COLO4_17876, COLO4_15755, COLO4_15758, COLO4_15756, COLO4_15035, COLO4_13163, COLO4_13165, COLO4_11950, COLO4_10407, COLO4_06367
Synthesis of very long-chain fatty acyl-CoAs, and Fatty acid desaturase: COLO4_33987, COLO4_27351, COLO4_26379, COLO4_25939, COLO4_23549, COLO4_23548, COLO4_23550, COLO4_21068, COLO4_18444, COLO4_17877, COLO4_17876, COLO4_15758, COLO4_15035, COLO4_11950, COLO4_10407, COLO4_06367
Synthesis of very long-chain fatty acyl-CoAs, and Domain of unknown function (DUF3474): COLO4_33987, COLO4_27351, COLO4_25939, COLO4_23549, COLO4_23548, COLO4_23550, COLO4_18444, COLO4_15758, COLO4_15035, COLO4_11950, COLO4_10407
Ketoreductase activity, and 3-hydroxyacyl-CoA dehydratase activity: COLO4_27351, COLO4_25939, COLO4_23548, COLO4_23550, COLO4_15035
